UDP-N-acetyl-alpha-D-glucosamine biosynthesis in Desulfomonile tiedjei DSM 6799

Class: Nucleotide-sugar biosynthesis. Proteins placed by automatic annotation (unreviewed entries).

Sub-pathway: UDP-N-acetyl-alpha-D-glucosamine from N-acetyl-alpha-D-glucosamine 1-phosphate
Step 1 of 1: UDP-N-acetylglucosamine diphosphorylase (EC 2.7.7.23); glucosamine-1-phosphate N-acetyltransferase (EC 2.3.1.157). Genes: glmU (Desti_4533, I4CC70)
  N-acetyl-alpha-D-glucosamine 1-phosphate + UTP + H(+) = UDP-N-acetyl-alpha-D-glucosamine + diphosphate [RHEA:13509]
  alpha-D-glucosamine 1-phosphate + acetyl-CoA = N-acetyl-alpha-D-glucosamine 1-phosphate + CoA + H(+) [RHEA:13725]
